A pathway in Sus scrofa.

How the pathway is wired (the order is not curated; it follows the arrows of the diagram):
1. Hypoxia -| MIR409 [tumor cell]
2. MIR409 [tumor cell] -| FABP4 [tumor cell]
3. FABP4 [tumor cell] => Aggressive disease (dashed line)
4. mir-409-3p mimic -| FABP4 [tumor cell]
5. FABP4 siRNA -| FABP4 [tumor cell]

Members (2): FABP4, MIR409

This is the pathway: FABP4 in ovarian cancer
Sus scrofa pathway, WikiPathways WP4400
This pathway was inferred from Homo sapiens pathway WP4400.gpml (WP4400_r108112) with a 100.0% conversion rate.
Classified as: ovarian cancer; microRNA pathway; neoplastic cell; cancer pathway

Regulation of FABP4 in ovarian cancer. FABP4 (fatty acid binding protein) can substantially increase metastatic potential of ovarian cancer cells, and leads to more aggressive disease. Mir-409-3p negatively regulates FABP4 in ovarian cancer cells, and mir-409-3p is decreased in hypoxic conditions. Pink arrows indicates potential therapuetic therapeutic stratgeies; in Gharpure et al, DOPC nanoliposomes containing either miR-409-3p mimic or FABP4 siRNA was shown to inhibit tumor progression. 
Description was adapted from Gharpure et al.

Diagram labels: Tumor cell
References:
- Gharpure KM et al. (2018) FABP4 as a key determinant of metastatic potential of ovarian cancer. Nat Commun. PMID 30050129